flavonol biosynthesis

Organism: Cucumis melo
Source: MuskmelonCyc enzyme list, placed on PMN pathways by enzyme name (computationally predicted pathway/genome database)

Reactions in order:
1. (+)-dihydrokaempferol + NADPH + dioxygen => (+)-taxifolin + NADP+ + H2O (EC 1.14.13.21; RXN-525)
   enzyme: flavonoid 3'-monooxygenase, encoded by MELO3C011869.2, MELO3C018335.2, MELO3C017219.2, MELO3C011413.2, MELO3C022246.2, MELO3C022665.2, MELO3C025797.2, MELO3C025798.2, MELO3C031107.2, MELO3C002043.2
2. (+)-taxifolin + dioxygen + NADPH + H+ => (+)-dihydromyricetin + NADP+ + H2O (EC 1.14.13; RXN-13718)
   no enzyme is linked to this step in the database
3. (+)-dihydrokaempferol + 2 dioxygen + 2 NADPH + H+ => (+)-dihydromyricetin + 2 NADP+ + 2 H2O (EC 1.14.13.88; RXN-7782)
   no enzyme is linked to this step in the database
4. (+)-dihydromyricetin + 2-oxoglutarate + dioxygen => myricetin + succinate + CO2 + H2O (EC 1.14.20.6; RXN-8450)
   no enzyme is linked to this step in the database
   follows step 2
5. (+)-dihydrokaempferol + 2-oxoglutarate + dioxygen => kaempferol + succinate + CO2 + H2O + H+ (EC 1.14.11.23; RXN1F-93)
   enzyme: Flavonol synthase, encoded by MELO3C032760.2, MELO3C018422.2, MELO3C030167.2, MELO3C023957.2, MELO3C035771.2
6. kaempferol + NADPH + H+ + dioxygen => quercetin + NADP+ + H2O (EC 1.14.13.21; RXN-12510)
   no enzyme is linked to this step in the database
7. (+)-taxifolin + 2-oxoglutarate + dioxygen => quercetin + succinate + CO2 + H2O (EC 1.14.20.6; RXN-527)
   enzyme: Flavonol synthase, encoded by MELO3C032760.2, MELO3C018422.2, MELO3C030167.2, MELO3C023957.2, MELO3C035771.2
   follows step 1

Genes (15): MELO3C011869.2, MELO3C018335.2, MELO3C017219.2, MELO3C011413.2, MELO3C022246.2, MELO3C022665.2, MELO3C025797.2, MELO3C025798.2, MELO3C031107.2, MELO3C002043.2, MELO3C032760.2, MELO3C018422.2, MELO3C030167.2, MELO3C023957.2, MELO3C035771.2

Identifier: PWY-3101
Pathway class: Flavonol Biosynthesis
Linked pathways: (+)-dihydrokaempferol -> syringetin biosynthesis -> flavonoid biosynthesis
Evidence in the reference record: experimental
References: PMID 20357139

Summary (from the reference record of this pathway):
3 major flavonoids have been described from leaves of greenhouse grown Arabidopsis (ecotype Ws): (1) kaempferol-3-O-gentiobioside-7-rhamnoside, (2) kampferol 3-O-β-D-glucopyranoside-7-O-α-L-rhamnopyranoside and (3) kaempferol 3-O-α-L-rhamnopyranoside-7-O-α-L-rhmnopyranoside. The exact sequence of reactions is not known; here, one of the possibilities is given [PMID 10514319]. In seeds, quercetin is the primary flavonol and kaempferol is the main flavonol in whole flowers, discussed in [PMID 9112784].
